Pathway: Complement and coagulation cascades - Enhydra lutris kenyoni (northern sea otter)
KEGG pathway elk04610
Organism: Enhydra lutris kenyoni (northern sea otter) (Eukaryotes > Animals > Mammals > Carnivora)
Genes are placed on KEGG's reference pathway by orthology. The organism may not use every step.
Class: Organismal Systems > Immune system

The complement system is a proteolytic cascade in blood plasma and a mediator of innate immunity, a nonspecific defense mechanism against pathogens. There are three pathways of complement activation: the classical pathway, the lectin pathway, and the alternative pathway. All of these pathways generate a crucial enzymatic activity that, in turn, generates the effector molecules of complement. The main consequences of complement activation are the opsonization of pathogens, the recruitment of inflammatory and immunocompetent cells, and the direct killing of pathogens. Blood coagulation is another series of proenzyme-to-serine protease conversions, culminating the formation of thrombin, the enzyme responsible for the conversion of soluble fibrinogen to the insoluble fibrin clot. Protease-activated receptors, such as those activated by thrombin, are members of G protein-coupled receptors and function as a mediator of innate immunity. The kallikrein-kinin system is an endogenous metabolic cascade, triggering of which results in the release of vasoactive kinins (bradykinin-related peptides). Kinin peptides are implicated in many physiological and pathological processes including the regulation of blood pressure and sodium homeostasis, inflammatory processes, and the cardioprotective effects of preconditioning.

[Interactions and regulation (reference wiring, genes placed by orthology)]
  111147145 [F7] activates Coagulation factor VIIa.
  111161841 [C3] activates Complement C3(H2O).
  The complex of Complement C3(H2O) + 111161686 [CFD] activates Complement C3(H2O)/Complement factor Bb.
  Complement C3(H2O)/Complement factor Bb activates 111161841 [C3].
  111161841 [C3] activates Complement component 3b.
  111150927 [SERPINC1]/111148596 [SERPINA5] inhibits Coagulation factor IXa.
  The complex of Coagulation factor IXa + Coagulation factor VIIIa activates 111146998 [F10].
  111146998 [F10] activates Coagulation factor Xa.
  The complex of 111159823 [VWF] + 111139148 [F8] activates Coagulation factor VIIIa.
  111150927 [SERPINC1]/111149560 [SERPING1] inhibits Coagulation factor XIa, Coagulation factor XIIa and Plasma kallikrein.
  Coagulation factor XIIa activates 111144552 [F11] and 111144530 [KLKB1].
  111144552 [F11] activates Coagulation factor XIa.
  Coagulation factor XIa activates 111158974 [F9].
  111158974 [F9] activates Coagulation factor IXa.
  111144530 [KLKB1] activates Plasma kallikrein.
  Plasma kallikrein activates 111141160 [F12], 111148821 [KNG] and 111158701 [PLG].
  111141160 [F12] activates Coagulation factor XIIa.
  111148821 [KNG] activates Bradykinin.
  Bradykinin activates 111148793 [BDKRB1]/111148709 [BDKRB2].
  111158701 [PLG] activates Plasmin.
  Plasmin activates 111161841 [C3] and 111145939 [C5].
  111161841 [C3] activates C3a anaphylatoxin.
  C3a anaphylatoxin activates 111159830 [C3AR1].
  111145939 [C5] activates Complement component 5b and C5a anaphylatoxin.
  C5a anaphylatoxin activates 111160717 [C5AR1].
  111149560 [SERPING1] inhibits C1S/111159719 [C1R] and the complex of 111145397 [MBL] + MASP1/MASP2/111154837 [MASP2].
  C1S/111159719 [C1R] activates 111152244 [C4] and 111152312 [C2].
  111152244 [C4] activates Complement component 4b/Complement component 2a.
  Complement component 4b/Complement component 2a activates 111161841 [C3].
  111152312 [C2] activates Complement component 4b/Complement component 2a.
  The complex of 111145397 [MBL] + MASP1/MASP2/111154837 [MASP2] activates 111152244 [C4] and 111152312 [C2].
  111161686 [CFD] activates the complex of Complement C3(H2O) + 111152198 [CFB].
  111145643 [TFPI] inhibits Coagulation factor VIIa and Coagulation factor Xa.
  The complex of 111143268 [F3] + Coagulation factor VIIa activates 111146998 [F10].
  The complex of Coagulation factor Xa + Coagulation factor Va activates 111149799 [F2].
  111149799 [F2] activates Thrombin.
  Thrombin activates 111154842 [FGA]/111157895 [FGB]/111153669 [FGG], 111156704 [F13A1]/111151135 [F13B], 111148319 [F2R], 111148216 [F2RL2]/111144372 [F2RL3], 111147094 [CPB2], 111161841 [C3] and 111145939 [C5].
  111156704 [F13A1]/111151135 [F13B] activates Coagulation factor XIIIa.
  111147094 [CPB2] inhibits Plasmin.
  111154842 [FGA]/111157895 [FGB]/111153669 [FGG] activates Fibrin.
  111150744 [F5] activates Coagulation factor Va.
  111148596 [SERPINA5] inhibits APC.
  APC inhibits 111145849 [SERPINE1] group (111145849 [SERPINE1], 111154270 [SERPINB2], 111148596 [SERPINA5], 111142041 [SERPINE2]).
  APC activates 111148319 [F2R].
  111145849 [SERPINE1] group inhibits 111144489 [PLAT] and 111144976 [PLAU].
  111144976 [PLAU] activates 111158701 [PLG] and 111139531 [PLAUR].
  111144489 [PLAT] activates 111158701 [PLG].
  The complex of Complement component 3b + 111161686 [CFD] activates Complement component 3b/Complement factor Bb.
  Complement component 3b/Complement factor Bb activates 111161841 [C3].
  111161686 [CFD] activates the complex of Complement component 3b + 111152198 [CFB].
  111150830 [CFHR1_2_3]/111151085 [CFHR5] inhibits 111150965 [CFH].
  111150927 [SERPINC1]/111148596 [SERPINA5] inhibits Coagulation factor Xa.
  The complex of Thrombin + 111141662 [THBD] + 111141722 [PROCR] activates 111160850 [PROC].
  111160850 [PROC] activates APC.
  The complex of APC + 111148875 [PROS1] inhibits Coagulation factor Va and Coagulation factor VIIIa.
  111142180 [A2M] inhibits 111144976 [PLAU].
  111148485 [SERPINA1]/111149560 [SERPING1] inhibits 111144976 [PLAU].
  The complex of 111151046 [C4BPA] group (111151046 [C4BPA], 111151098 [C4BPB], 111162359 [CD46], 111162364 [CD46]) + 111155213 [CFI] activates Complement component 4b.
  Complement component 4b/Complement component 2a/Complement component 3b activates 111145939 [C5].
  Complement component 3b/Complement factor Bb activates 111145939 [C5].
  The complex of 111155213 [CFI] + 111150965 [CFH] group (111150965 [CFH], 111150949 [CR1], 111162350 [CR1], 111162359 [CD46], 111162364 [CD46]) activates Complement component 3b.
  Complement component 3b activates 111139325 [VSIG4] and 111150949 [CR1]/111162350 [CR1].
  111150927 [SERPINC1] group (111150927 [SERPINC1], 111148596 [SERPINA5], 111142397 [SERPIND1], 111142041 [SERPINE2]) inhibits Thrombin.
  111142180 [A2M] inhibits Thrombin.
  111142180 [A2M] inhibits Plasmin.
  111151239 [SERPINF2] group (111151239 [SERPINF2], 111148485 [SERPINA1], 111142041 [SERPINE2], 111149560 [SERPING1]) inhibits Plasmin.
  111149804 [CD59] inhibits Complement component 5b.
  The complex of 111155213 [CFI] + 111150949 [CR1]/111162350 [CR1] activates Complement iC3b.
  Complement iC3b activates 111139325 [VSIG4], 111150949 [CR1]/111162350 [CR1], 111151001 [CR2], 111162313 [ITGAM]/111155758 [ITGB2] and 111162188 [ITGAX]/111155758 [ITGB2].
  Complement component 3d activates 111151001 [CR2].
  111153483 [CLU] inhibits Complement component 5b.
  111151505 [VTN] inhibits the complex of 111141090 [C6] group (111141090 [C6], 111140845 [C7], 111143421 [C8A], 111143455 [C8B], 111146056 [C8G], 111141260 [C9]) + Complement component 5b.

[Genes]
  111147145: coagulation factor VII isoform X1 [K01320; EC 3.4.21.21]
  111143268: tissue factor isoform X1 [K03901]
  111141160: coagulation factor XII isoform X1 [K01328; EC 3.4.21.38]
  111144552: coagulation factor XI isoform X1 [K01323; EC 3.4.21.27]
  111158974: coagulation factor IX isoform X1 [K01321; EC 3.4.21.22]
  111159823: von Willebrand factor isoform X1 [K03900]
  111139148: LOW QUALITY PROTEIN: coagulation factor VIII [K03899]
  111146998: coagulation factor X isoform X1 [K01314; EC 3.4.21.6]
  111150744: coagulation factor V [K03902]
  111149799: prothrombin isoform X1 [K01313; EC 3.4.21.5]
  111154842: fibrinogen alpha chain [K03903]
  111157895: fibrinogen beta chain [K03904]
  111153669: fibrinogen gamma chain isoform X1 [K03905]
  111156704: coagulation factor XIII A chain [K03917; EC 2.3.2.13]
  111151135: coagulation factor XIII B chain [K03906]
  111148319: coagulation factor II (thrombin) receptor [K03914]
  111148216: proteinase-activated receptor 3 [K04235]
  111144372: LOW QUALITY PROTEIN: proteinase-activated receptor 4 [K04236]
  111147094: carboxypeptidase B2 [K01300; EC 3.4.17.20]
  111141662: thrombomodulin [K03907]
  111141722: endothelial protein C receptor isoform X1 [K06557]
  111160850: vitamin K-dependent protein C isoform X1 [K01344; EC 3.4.21.69]
  111148875: vitamin K-dependent protein S [K03908]
  111145849: plasminogen activator inhibitor 1 [K03982]
  111154270: plasminogen activator inhibitor 2 [K19821]
  111148596: plasma serine protease inhibitor isoform X1 [K03913]
  111142041: glia-derived nexin [K16643]
  111144489: tissue-type plasminogen activator [K01343; EC 3.4.21.68]
  111144976: urokinase-type plasminogen activator isoform X1 [K01348; EC 3.4.21.73]
  111139531: urokinase plasminogen activator surface receptor isoform X1 [K03985]
  111158701: plasminogen [K01315; EC 3.4.21.7]
  111144530: plasma kallikrein [K01324; EC 3.4.21.34]
  111148821: kininogen-1 isoform X1 [K03898]
  111148793: bradykinin receptor B1 [K03915]
  111148709: bradykinin receptor B2 [K03916]
  111145643: tissue factor pathway inhibitor [K03909]
  111148485: alpha-1-antitrypsin [K03984]
  111150927: antithrombin-III [K03911]
  111142397: heparin cofactor 2 [K03912]
  111149560: plasma protease C1 inhibitor [K04001]
  111151239: alpha-2-antiplasmin isoform X1 [K03983]
  111142180: alpha-2-macroglobulin [K03910]
  111159719: complement C1r subcomponent [K01330; EC 3.4.21.41]
  C1S (111159747): complement C1s subcomponent [K01331; EC 3.4.21.42]
  111145397: LOW QUALITY PROTEIN: mannose-binding protein C [K03991]
  MASP1 (111147948): mannan-binding lectin serine protease 1 isoform X1 [K03992; EC 3.4.21.-]
  111154837: mannan-binding lectin serine protease 2-like [K03993; EC 3.4.21.104]
  MASP2 (111154710): mannan-binding lectin serine protease 2 [K03993; EC 3.4.21.104]
  111152244: complement C4-A-like isoform X1 [K03989]
  111152312: complement C2 isoform X1 [K01332; EC 3.4.21.43]
  111161841: complement C3 [K03990]
  111152198: complement factor B [K01335; EC 3.4.21.47]
  111161686: complement factor D-like [K01334; EC 3.4.21.46]
  111145939: complement C5 [K03994]
  111141090: complement component 6 [K03995]
  111140845: complement component 7 [K03996]
  111143421: complement component 8 subunit alpha [K03997]
  111143455: complement component 8 subunit beta [K03998]
  111146056: complement component 8 subunit gamma [K03999]
  111141260: complement component 9 [K04000]
  111159830: LOW QUALITY PROTEIN: C3a anaphylatoxin chemotactic receptor [K04009]
  111139325: V-set and immunoglobulin domain-containing protein 4 isoform X1 [K19822]
  111150949: complement component (3b/4b) receptor 1 [K04011]
  111162350: complement component (3b/4b) receptor 1 [K04011]
  111151001: complement receptor type 2 [K04012]
  111162313: integrin alpha-M [K06461]
  111155758: integrin beta-2 isoform X1 [K06464]
  111162188: integrin alpha X [K06462]
  111160717: C5a anaphylatoxin chemotactic receptor 1 isoform X1 [K04010]
  111151046: C4b-binding protein alpha chain [K04002]
  111151098: C4b-binding protein beta chain [K04003]
  111155213: complement factor I [K01333; EC 3.4.21.45]
  111150965: complement factor H-like [K04004]
  111162359: membrane cofactor protein-like isoform X1 [K04007]
  111162364: membrane cofactor protein-like [K04007]
  111151102: complement decay-accelerating factor isoform X1 [K04006]
  111150830: complement factor H-related protein 2 [K23815]
  111151085: complement factor H-related protein 5 isoform X1 [K23817]
  111149804: CD59 glycoprotein [K04008]
  111153483: clusterin [K17252]
  111151505: vitronectin [K06251]

[Compounds on the reference map, across all species]
Fibrin; Bradykinin; Plasmin; Thrombin; Coagulation factor Xa; Plasma kallikrein; C3a anaphylatoxin; Coagulation factor IXa; Coagulation factor XIa; Coagulation factor VIIa; Coagulation factor XIIa; Coagulation factor Va; Coagulation factor VIIIa; C5a anaphylatoxin; Complement component 2a; Complement component 2b; Complement component 3b; Complement component 3f; Complement iC3b; Complement component 3dg; Complement component 3c; Complement component 3d; Complement C3(H2O); Complement factor Bb; Complement component 4a; Complement component 4b; Complement component 4c; Complement component 4d; Complement component 5b; Coagulation factor XIIIa; APC

[Related pathways]
  Platelet activation; B cell receptor signaling pathway; Inflammatory mediator regulation of TRP channels
